A KEGG organism pathway
Organism: Fenollaria massiliensis (Prokaryotes > Bacteria > Clostridia > Fenollaria)
Genes are placed on KEGG's reference pathway by orthology. The organism may not use every step.
Only part of this genome's gene assignments is listed here.

Reactions:
3'-Phosphoadenylyl sulfate => Adenylyl sulfate. 3'-Phosphoadenylyl sulfate + H2O <=> Adenylyl sulfate + Orthophosphate (R00508, EC 3.1.3.7). Catalysed by bifunctional oligoribonuclease and PAP phosphatase NrnA: M1R53_04925.
Thiosulfate => Sulfite. Thiosulfate + Cyanide ion <=> Sulfite + Thiocyanate (R01931, EC 2.8.1.1). Catalysed by thiosulfate sulfurtransferase: M1R53_06440.

The pathway described above: Sulfur metabolism - Fenollaria massiliensis
KEGG pathway fms00920
Class: Metabolism > Energy metabolism

Sulfur is an essential element for life and the metabolism of organic sulfur compounds plays an important role in the global sulfur cycle. Sulfur occurs in various oxidation states ranging from +6 in sulfate to -2 in sulfide (H2S). Sulfate reduction can occur in both an energy consuming assimilatory pathway and an energy producing dissimilatory pathway. The assimilatory pathway, which is found in a wide range of organisms, produces reduced sulfur compounds for the biosynthesis of S-containing amino acids and does not lead to direct excretion of sulfide. In the dissimilatory pathway, which is restricted to obligatory anaerobic bacterial and archaeal lineages, sulfate (or sulfur) is the terminal electron acceptor of the respiratory chain producing large quantities of inorganic sulfide. Both pathways start from the activation of sulfate by reaction with ATP to form adenylyl sulfate (APS). In the assimilatory pathway APS is converted to 3'-phosphoadenylyl sulfate (PAPS) and then reduced to sulfite, and sulfite is further reduced to sulfide by the assimilatory sulfite reductase. In the dissimilatory pathway APS is directly reduced to sulfite, and sulfite is further reduced to sulfide by the dissimilatory sulfite reductase. The capacity for oxidation of sulfur is quite widespread among bacteria and archaea, comprising phototrophs and chemolithoautotrophs. The SOX (sulfur-oxidation) system is a well-known sulfur oxidation pathway and is found in both photosynthetic and non-photosynthetic sulfur-oxidizing bacteria. Green sulfur bacteria and purple sulfur bacteria carry out anoxygenic photosynthesis with reduced sulfur compounds such as sulfide and elemental sulfur, as well as thiosulfate (in some species with the SOX system), as the electron donor for photoautotrophic growth. In some chemolithoautotrophic sulfur oxidizers (such as Thiobacillus denitrificans), it has been suggested that dissimilatory sulfur reduction enzymes operate in the reverse direction, forming a sulfur oxidation pathway from sulfite to APS and then to sulfate.
